One subsystem of KBase model GCF_000172995.2, a genome-scale metabolic model of Halogeometricum borinquense DSM 11551: 8 reactions and 9 genes.
The model file names no subsystems; reactions are grouped by the subsystem or pathway that their identifiers have in BiGG, VMH, KEGG or MetaCyc, so a group may be only a fragment of its pathway.

reaction | equation | compartment | EC | gene rule | PMID
(S)-malate:NAD+ oxidoreductase | NAD + L-Malate <=> NADH + Oxaloacetate + H+ | cytosol | 1.1.1.299, 1.1.1.37 | mdh [HBOR_RS01095] | -
acetyl-CoA:oxaloacetate C-acetyltransferase (thioester-hydrolysing) | H2O + Acetyl-CoA + Oxaloacetate => CoA + H+ + Citrate | cytosol | 2.3.3.1, 2.3.3.16, 2.3.3.3 | HBOR_RS16475 and citZ [HBOR_RS13190] | -
citrate hydro-lyase (cis-aconitate-forming) | Citrate <=> H2O + cis-Aconitate | cytosol | 4.2.1.3, 4.2.1.4 | HBOR_RS02650 and HBOR_RS15490 | -
isocitrate hydro-lyase (cis-aconitate-forming) | Isocitrate <=> H2O + cis-Aconitate | cytosol | 4.2.1.3 | HBOR_RS02650 and HBOR_RS15490 | -
Succinate:CoA ligase (ADP-forming) | ATP + CoA + Succinate <=> ADP + Phosphate + Succinyl-CoA | cytosol | 6.2.1.5 | sucC [HBOR_RS05305] and sucD [HBOR_RS05300] | -
(S)-malate hydro-lyase (fumarate-forming) | L-Malate <=> H2O + Fumarate | cytosol | 4.2.1.2 | HBOR_RS06875 | -
Isocitrate:NADP+ oxidoreductase (decarboxylating) | NADP + Isocitrate <=> NADPH + H+ + Oxalosuccinate | cytosol | 1.1.1.42 | icd [HBOR_RS04790] | -
oxalosuccinate carboxy-lyase (2-oxoglutarate-forming) | H+ + Oxalosuccinate => CO2 + 2-Oxoglutarate | cytosol | 1.1.1.42, 4.1.1.- | icd [HBOR_RS04790] | -

Genes: icd, mdh, sucC, sucD, HBOR_RS06875, HBOR_RS02650, HBOR_RS15490, HBOR_RS16475, citZ

Subsystem: Citrate cycle (TCA cycle)